One subsystem of EMBL GEMs Thauera terpenica 58Eu, a genome-scale metabolic model of Thauera terpenica 58Eu: 54 reactions and 38 genes.
The model file names no subsystems; reactions are grouped by the subsystem or pathway that their identifiers have in BiGG, VMH, KEGG or MetaCyc, so a group may be only a fragment of its pathway.

reaction | equation | compartment | EC | gene rule | PMID
Acyl-CoA dehydrogenase (butanoyl-CoA) | Butanoyl-CoA + Flavin adenine dinucleotide oxidized <=> Crotonoyl-CoA + Flavin adenine dinucleotide reduced | cytosol | 1.3.99.3 | WP_021247505.1 or WP_021247560.1 or WP_021247813.1 or WP_021248694.1 or WP_021248941.1 or WP_021248945.1 | -
3-hydroxyacyl-CoA dehydratase (3-hydroxybutanoyl-CoA) | (S)-3-Hydroxybutanoyl-CoA <=> Crotonoyl-CoA + H2O | cytosol | 4.2.1.55 | WP_021247503.1 or WP_021247819.1 or WP_021249760.1 or WP_021250106.1 or WP_021250108.1 or WP_021250442.1 or WP_021250444.1 | -
Acyl-CoA dehydrogenase (hexanoyl-CoA) | Flavin adenine dinucleotide oxidized + Hexanoyl-CoA (n-C6:0CoA) <=> Flavin adenine dinucleotide reduced + Trans-Hex-2-enoyl-CoA | cytosol | 1.3.99.3 | WP_021247505.1 or WP_021247560.1 or WP_021247813.1 or WP_021248694.1 or WP_021248941.1 or WP_021248945.1 | -
3-hydroxyacyl-CoA dehydratase (3-hydroxyhexanoyl-CoA) | (S)-3-Hydroxyhexanoyl-CoA <=> H2O + Trans-Hex-2-enoyl-CoA | cytosol | 4.2.1.74 | WP_021247503.1 or WP_021247819.1 or WP_021249760.1 or WP_021250106.1 or WP_021250108.1 or WP_021250442.1 or WP_021250444.1 or WP_021250874.1 | -
Acyl-CoA dehydrogenase (octanoyl-CoA) | Flavin adenine dinucleotide oxidized + Octanoyl-CoA (n-C8:0CoA) <=> Flavin adenine dinucleotide reduced + Trans-Oct-2-enoyl-CoA | cytosol | 1.3.99.3 | WP_021247505.1 or WP_021247813.1 or WP_021248694.1 or WP_021248941.1 or WP_021248945.1 | -
3-hydroxyacyl-CoA dehydratase (3-hydroxyoctanoyl-CoA) | (S)-3-Hydroxyoctanoyl-CoA <=> H2O + Trans-Oct-2-enoyl-CoA | cytosol | 4.2.1.74 | WP_021247503.1 or WP_021247819.1 or WP_021249760.1 or WP_021250106.1 or WP_021250108.1 or WP_021250442.1 or WP_021250444.1 or WP_021250874.1 | -
Acyl-CoA dehydrogenase (dodecanoyl-CoA) | Dodecanoyl-CoA (n-C12:0CoA) + Flavin adenine dinucleotide oxidized => Trans-Dodec-2-enoyl-CoA + Flavin adenine dinucleotide reduced | cytosol | 1.3.99.3 | WP_021247505.1 or WP_021247813.1 or WP_021248694.1 or WP_021248941.1 or WP_021248945.1 | -
3-hydroxyacyl-CoA dehydratase (3-hydroxydodecanoyl-CoA) | (S)-3-Hydroxydodecanoyl-CoA <=> Trans-Dodec-2-enoyl-CoA + H2O | cytosol | 4.2.1.74 | WP_021247503.1 or WP_021247819.1 or WP_021249760.1 or WP_021250106.1 or WP_021250108.1 or WP_021250442.1 or WP_021250444.1 | -
Acyl-CoA dehydrogenase (tetradecanoyl-CoA) | Flavin adenine dinucleotide oxidized + Tetradecanoyl-CoA (n-C14:0CoA) <=> Flavin adenine dinucleotide reduced + Trans-Tetradec-2-enoyl-CoA | cytosol | 1.3.99.3 | WP_021247505.1 or WP_021247813.1 or WP_021248694.1 or WP_021248941.1 or WP_021248945.1 | -
3-cis-2-trans-enoyl-CoA isomerase | Tetradecenoyl-CoA (n-C14:1CoA) <=> Trans-Tetradec-2-enoyl-CoA | cytosol | 5.3.3.8 | WP_021247819.1 or WP_021250106.1 or WP_021250108.1 or WP_021250442.1 or WP_021250444.1 or WP_088178573.1 | -
3-hydroxyacyl-CoA dehydratase (3-hydroxytetradecanoyl-CoA) | (S)-3-Hydroxytetradecanoyl-CoA <=> H2O + Trans-Tetradec-2-enoyl-CoA | cytosol | 4.2.1.74 | WP_021247503.1 or WP_021247819.1 or WP_021249760.1 or WP_021250106.1 or WP_021250108.1 or WP_021250442.1 or WP_021250444.1 or WP_021250874.1 | -
Acyl-CoA dehydrogenase (octadecanoyl-CoA) | Flavin adenine dinucleotide oxidized + Stearoyl-CoA (n-C18:0CoA) <=> Flavin adenine dinucleotide reduced + Trans-Octadec-2-enoyl-CoA | cytosol | - | WP_021247505.1 or WP_021247813.1 or WP_021248694.1 or WP_021248941.1 or WP_021248945.1 | -
3-cis-2-trans-enoyl-CoA isomerase | Octadecenoyl-CoA (n-C18:1CoA) <=> Trans-Octadec-2-enoyl-CoA | cytosol | 5.3.3.8 | WP_021247819.1 or WP_021250106.1 or WP_021250108.1 or WP_021250442.1 or WP_021250444.1 or WP_088178573.1 | -
3-hydroxyacyl-CoA dehydratase (3-hydroxyoctadecanoyl-CoA) | (S)-3-Hydroxyoctadecanoyl-CoA <=> H2O + Trans-Octadec-2-enoyl-CoA | cytosol | 4.2.1.134 | WP_021247503.1 or WP_021247819.1 or WP_021250106.1 or WP_021250108.1 or WP_021250442.1 or WP_021250444.1 | -
3-cis-2-trans-enoyl-CoA isomerase | Hexadecenoyl-CoA (n-C16:1CoA) <=> Trans-Hexadec-2-enoyl-CoA | cytosol | 5.3.3.8 | WP_021247819.1 or WP_021250106.1 or WP_021250108.1 or WP_021250442.1 or WP_021250444.1 or WP_088178573.1 | -
Acyl-CoA dehydrogenase (hexadecanoyl-CoA) | Flavin adenine dinucleotide oxidized + Palmitoyl-CoA (n-C16:0CoA) <=> Flavin adenine dinucleotide reduced + Trans-Hexadec-2-enoyl-CoA | cytosol | 1.3.99.3 | WP_021247505.1 or WP_021247813.1 or WP_021248694.1 or WP_021248941.1 or WP_021248945.1 | -
3-hydroxyacyl-CoA dehydratase (3-hydroxyhexadecanoyl-CoA) | (S)-3-Hydroxyhexadecanoyl-CoA <=> H2O + Trans-Hexadec-2-enoyl-CoA | cytosol | 4.2.1.74 | WP_021247503.1 or WP_021247819.1 or WP_021249760.1 or WP_021250106.1 or WP_021250108.1 or WP_021250442.1 or WP_021250444.1 or WP_021250874.1 | -
Acetyl-CoA C-acetyltransferase | 2 Acetyl-CoA <=> Acetoacetyl-CoA + Coenzyme A | cytosol | 2.3.1.9 | WP_021247499.1 or WP_021248151.1 or WP_021248662.1 or WP_021249184.1 or WP_021249990.1 or WP_021250096.1 or WP_021250103.1 or WP_031346529.1 | -
3-hydroxyacyl-CoA dehydrogenase (acetoacetyl-CoA) | Acetoacetyl-CoA + H+ + Nicotinamide adenine dinucleotide - reduced <=> (S)-3-Hydroxybutanoyl-CoA + Nicotinamide adenine dinucleotide | cytosol | 1.1.1.35 | WP_021247503.1 or WP_031347633.1 | -
3-hydroxyacyl-CoA dehydrogenase (acetoacetyl-CoA) | (S)-3-Hydroxybutanoyl-CoA + Nicotinamide adenine dinucleotide => Acetoacetyl-CoA + H+ + Nicotinamide adenine dinucleotide - reduced | cytosol | 1.1.1.35 | WP_021247503.1 or WP_021248451.1 or WP_088178573.1 | -
3-ketoacyl-CoA thiolase | Acetoacetyl-CoA + Coenzyme A => 2 Acetyl-CoA | cytosol | 2.3.1.9 | WP_021250103.1 or WP_031346011.1 | -
Acetyl-CoA C-acyltransferase (butanoyl-CoA) (r) | Acetyl-CoA + Butanoyl-CoA <=> 3-Oxohexanoyl-CoA + Coenzyme A | cytosol | 2.3.1.9 | WP_021247499.1 or WP_021249990.1 or WP_021250103.1 or WP_031346529.1 | -
3-hydroxyacyl-CoA dehydrogenase (3-oxohexanoyl-CoA) | 3-Oxohexanoyl-CoA + H+ + Nicotinamide adenine dinucleotide - reduced <=> (S)-3-Hydroxyhexanoyl-CoA + Nicotinamide adenine dinucleotide | cytosol | 1.1.1.35 | WP_021247500.1 or WP_021247503.1 or WP_031347633.1 | -
3-hydroxyacyl-CoA dehydrogenase (3-oxohexanoyl-CoA) | (S)-3-Hydroxyhexanoyl-CoA + Nicotinamide adenine dinucleotide => 3-Oxohexanoyl-CoA + H+ + Nicotinamide adenine dinucleotide - reduced | cytosol | 1.1.1.35 | WP_021247503.1 or WP_021248451.1 or WP_088178573.1 | -
Acetyl-CoA C-acyltransferase (hexanoyl-CoA) (r) | Acetyl-CoA + Hexanoyl-CoA (n-C6:0CoA) <=> 3-Oxooctanoyl-CoA + Coenzyme A | cytosol | 2.3.1.9 | WP_021247499.1 or WP_021249990.1 or WP_021250103.1 or WP_031346529.1 | -
3-hydroxyacyl-CoA dehydrogenase (3-oxooctanoyl-CoA) | 3-Oxooctanoyl-CoA + H+ + Nicotinamide adenine dinucleotide - reduced <=> (S)-3-Hydroxyoctanoyl-CoA + Nicotinamide adenine dinucleotide | cytosol | 1.1.1.35 | WP_021247500.1 or WP_021247503.1 or WP_031347633.1 | -
3-hydroxyacyl-CoA dehydrogenase (3-oxooctanoyl-CoA) | (S)-3-Hydroxyoctanoyl-CoA + Nicotinamide adenine dinucleotide => 3-Oxooctanoyl-CoA + H+ + Nicotinamide adenine dinucleotide - reduced | cytosol | 1.1.1.35 | WP_021247503.1 or WP_021248451.1 or WP_088178573.1 | -
Acetyl-CoA C-acyltransferase (octanoyl-CoA) (r) | Acetyl-CoA + Octanoyl-CoA (n-C8:0CoA) <=> 3-Oxodecanoyl-CoA + Coenzyme A | cytosol | 2.3.1.9 | WP_021247499.1 or WP_021249990.1 or WP_021250103.1 or WP_031346529.1 | -
3-hydroxyacyl-CoA dehydrogenase (3-oxodecanoyl-CoA) | 3-Oxodecanoyl-CoA + H+ + Nicotinamide adenine dinucleotide - reduced <=> (S)-3-Hydroxydecanoyl-CoA + Nicotinamide adenine dinucleotide | cytosol | 1.1.1.35 | WP_021247500.1 or WP_021247503.1 or WP_031347633.1 | -
3-hydroxyacyl-CoA dehydratase (3-hydroxydecanoyl-CoA) | (S)-3-Hydroxydecanoyl-CoA <=> Trans-Dec-2-enoyl-CoA + H2O | cytosol | 4.2.1.74 | WP_021247503.1 or WP_021247819.1 or WP_021249760.1 or WP_021250106.1 or WP_021250108.1 or WP_021250442.1 or WP_021250444.1 or WP_021250874.1 | -
Acyl-CoA dehydrogenase (decanoyl-CoA) | Decanoyl-CoA (n-C10:0CoA) + Flavin adenine dinucleotide oxidized <=> Trans-Dec-2-enoyl-CoA + Flavin adenine dinucleotide reduced | cytosol | 1.3.99.3 | WP_021247505.1 or WP_021247813.1 or WP_021248694.1 or WP_021248941.1 or WP_021248945.1 | -
3-hydroxyacyl-CoA dehydrogenase (3-oxodecanoyl-CoA) | (S)-3-Hydroxydecanoyl-CoA + Nicotinamide adenine dinucleotide => 3-Oxodecanoyl-CoA + H+ + Nicotinamide adenine dinucleotide - reduced | cytosol | 1.1.1.35 | WP_021247503.1 or WP_021248451.1 or WP_088178573.1 | -
Acetyl-CoA C-acyltransferase (dodecanoyl-CoA) (r) | Acetyl-CoA + Dodecanoyl-CoA (n-C12:0CoA) <=> 3-Oxotetradecanoyl-CoA + Coenzyme A | cytosol | 2.3.1.9 | WP_021247499.1 or WP_021249990.1 or WP_021250103.1 or WP_031346529.1 | -
3-hydroxyacyl-CoA dehydrogenase (3-oxotetradecanoyl-CoA) | 3-Oxotetradecanoyl-CoA + H+ + Nicotinamide adenine dinucleotide - reduced <=> (S)-3-Hydroxytetradecanoyl-CoA + Nicotinamide adenine dinucleotide | cytosol | 1.1.1.35 | WP_021247500.1 or WP_021247503.1 or WP_031347633.1 | -
3-hydroxyacyl-CoA dehydrogenase (3-oxotetradecanoyl-CoA) | (S)-3-Hydroxytetradecanoyl-CoA + Nicotinamide adenine dinucleotide => 3-Oxotetradecanoyl-CoA + H+ + Nicotinamide adenine dinucleotide - reduced | cytosol | 1.1.1.35 | WP_021247503.1 or WP_021248451.1 or WP_088178573.1 | -
Acetyl-CoA C-acyltransferase (tetradecanoyl-CoA) (r) | Acetyl-CoA + Tetradecanoyl-CoA (n-C14:0CoA) <=> 3-Oxohexadecanoyl-CoA + Coenzyme A | cytosol | 2.3.1.9 | WP_021247499.1 or WP_021249990.1 or WP_021250103.1 or WP_031346529.1 | -
3-hydroxyacyl-CoA dehydrogenase (3-oxohexadecanoyl-CoA) | 3-Oxohexadecanoyl-CoA + H+ + Nicotinamide adenine dinucleotide - reduced <=> (S)-3-Hydroxyhexadecanoyl-CoA + Nicotinamide adenine dinucleotide | cytosol | 1.1.1.35 | WP_021247500.1 or WP_021247503.1 or WP_031347633.1 | -
3-hydroxyacyl-CoA dehydrogenase (3-oxohexadecanoyl-CoA) | (S)-3-Hydroxyhexadecanoyl-CoA + Nicotinamide adenine dinucleotide => 3-Oxohexadecanoyl-CoA + H+ + Nicotinamide adenine dinucleotide - reduced | cytosol | 1.1.1.35 | WP_021247503.1 or WP_021248451.1 or WP_088178573.1 | -
Acetyl-CoA acyltransferase (hexadecanoyl-CoA), (r) | 3-Oxooctadecanoyl-CoA + Coenzyme A <=> Acetyl-CoA + Palmitoyl-CoA (n-C16:0CoA) | cytosol | - | WP_021249990.1 or WP_021250103.1 or WP_031346529.1 | -
Acetyl-CoA carboxylase | Acetyl-CoA + ATP + Bicarbonate => ADP + H+ + Malonyl-CoA + Phosphate | cytosol | 6.4.1.2 | WP_021249617.1 and WP_021249658.1 and WP_021249659.1 and WP_021251143.1 | -
Malonyl-CoA-ACP transacylase | Acyl carrier protein + Malonyl-CoA <=> Coenzyme A + Malonyl-[acyl-carrier protein] | cytosol | 2.3.1.86 | WP_021248881.1 or (WP_021248879.1 and WP_021248881.1) | -
Fatty acid biosynthesis (n-C12:0) | Acetoacetyl-ACP + 14 H+ + 4 Malonyl-[acyl-carrier protein] + 10 Nicotinamide adenine dinucleotide phosphate - reduced => 4 Acyl carrier protein + 4 CO2 + Dodecanoyl-ACP (n-C12:0ACP) + 5 H2O + 10 Nicotinamide adenine dinucleotide phosphate | cytosol | - | WP_021248880.1 and WP_021249163.1 and WP_021251005.1 and WP_031346613.1 | -
Acetyl-CoA ACP transacylase | Acyl carrier protein + Acetyl-CoA <=> Acetyl-ACP + Coenzyme A | cytosol | 2.3.1.86 | WP_021248882.1 or WP_031346613.1 or (WP_021248879.1 and WP_021248882.1) | -
Beta-ketoacyl-ACP synthase | Acetyl-ACP + H+ + Malonyl-[acyl-carrier protein] => Acyl carrier protein + Acetoacetyl-ACP + CO2 | cytosol | 2.3.1.86 | WP_021248882.1 or WP_031346613.1 | -
Fatty acid biosynthesis (n-C14:0) | Acetoacetyl-ACP + 17 H+ + 5 Malonyl-[acyl-carrier protein] + 12 Nicotinamide adenine dinucleotide phosphate - reduced => 5 Acyl carrier protein + 5 CO2 + 6 H2O + Myristoyl-ACP (n-C14:0ACP) + 12 Nicotinamide adenine dinucleotide phosphate | cytosol | - | WP_021248880.1 and WP_021249163.1 and WP_021251005.1 and WP_031346613.1 | -
Fatty acid biosynthesis (n-C16:0) | Acetoacetyl-ACP + 20 H+ + 6 Malonyl-[acyl-carrier protein] + 14 Nicotinamide adenine dinucleotide phosphate - reduced => 6 Acyl carrier protein + 6 CO2 + 7 H2O + 14 Nicotinamide adenine dinucleotide phosphate + Palmitoyl-ACP (n-C16:0ACP) | cytosol | - | WP_021248880.1 and WP_021249163.1 and WP_021251005.1 and WP_031346613.1 | -
3-hydroxy-myristoyl-ACP synthesis | Dodecanoyl-ACP (n-C12:0ACP) + 2 H+ + Malonyl-[acyl-carrier protein] + Nicotinamide adenine dinucleotide phosphate - reduced => (R)-3-Hydroxytetradecanoyl-[acyl-carrier protein] + Acyl carrier protein + CO2 + Nicotinamide adenine dinucleotide phosphate | cytosol | - | WP_021248880.1 and WP_031346613.1 | -
Beta-ketoacyl-ACP synthase (2) | Acetyl-CoA + H+ + Malonyl-[acyl-carrier protein] => Acetoacetyl-ACP + CO2 + Coenzyme A | cytosol | 2.3.1.180 | WP_021248882.1 or WP_031346613.1 | -
Malonyl-ACP decarboxylase | H+ + Malonyl-[acyl-carrier protein] => Acetyl-ACP + CO2 | cytosol | 4.1.1.87 | WP_021248882.1 or WP_031346613.1 | -
Acetyl-CoA C-acyltransferase (decanoyl-CoA) (r) | 3-Oxododecanoyl-CoA + Coenzyme A => Acetyl-CoA + Decanoyl-CoA (n-C10:0CoA) | cytosol | 2.3.1.9 | WP_021247499.1 or WP_021249990.1 or WP_021250103.1 or WP_031346529.1 | -
3-hydroxyacyl-CoA dehydrogenase (3-oxododecanoyl-CoA) | 3-Oxododecanoyl-CoA + H+ + Nicotinamide adenine dinucleotide - reduced <=> (S)-3-Hydroxydodecanoyl-CoA + Nicotinamide adenine dinucleotide | cytosol | 1.1.1.35 | WP_021247500.1 or WP_021247503.1 or WP_031347633.1 | -
3-hydroxyacyl-CoA dehydrogenase (3-oxododecanoyl-CoA) | (S)-3-Hydroxydodecanoyl-CoA + Nicotinamide adenine dinucleotide => 3-Oxododecanoyl-CoA + H+ + Nicotinamide adenine dinucleotide - reduced | cytosol | 1.1.1.35 | WP_021247503.1 or WP_021248451.1 or WP_088178573.1 | -
3-hydroxyacyl-CoA dehydrogenase (3-oxooctadecanoyl-CoA), peroxisomal | 3-Oxooctadecanoyl-CoA + H+ + Nicotinamide adenine dinucleotide - reduced <=> (S)-3-Hydroxyoctadecanoyl-CoA + Nicotinamide adenine dinucleotide | cytosol | 1.1.1.35 | WP_021247503.1 or WP_031347633.1 | -
3-hydroxyacyl-CoA dehydrogenase (3-oxooctadecanoyl-CoA) | (S)-3-Hydroxyoctadecanoyl-CoA + Nicotinamide adenine dinucleotide => 3-Oxooctadecanoyl-CoA + H+ + Nicotinamide adenine dinucleotide - reduced | cytosol | 1.1.1.35 | WP_021247503.1 or WP_088178573.1 | -

Subsystem: Membrane Lipid Metabolism